Organism: Thermodesulfitimonas autotrophica. Proteins placed by automatic annotation (unreviewed entries).

Member: glycine hydroxymethyltransferase (EC 2.1.2.1). Genes: glyA (EDD75_2080, A0A3N5B2G3)
  (6R)-5,10-methylene-5,6,7,8-tetrahydrofolate + glycine + H2O = (6S)-5,6,7,8-tetrahydrofolate + L-serine [RHEA:15481]
Member: methylenetetrahydrofolate reductase (NADH) (EC 1.5.1.54); methylenetetrahydrofolate reductase [NAD(P)H] (EC 1.5.1.20). Genes: EDD75_0973 (A0A3N5ANQ2), EDD75_0968 (A0A3N5APC8)
  (6S)-5-methyl-5,6,7,8-tetrahydrofolate + NAD(+) = (6R)-5,10-methylene-5,6,7,8-tetrahydrofolate + NADH + H(+) [RHEA:19821]
Member: formate--tetrahydrofolate ligase (EC 6.3.4.3). Genes: fhs (EDD75_1605, A0A3N5AD25)
  (6S)-5,6,7,8-tetrahydrofolate + formate + ATP = (6R)-10-formyltetrahydrofolate + ADP + phosphate [RHEA:20221]
Member: methenyltetrahydrofolate cyclohydrolase (EC 3.5.4.9); methylenetetrahydrofolate dehydrogenase (NADP(+)) (EC 1.5.1.5). Genes: folD (EDD75_0067, A0A3N5AWK7)
  (6R)-5,10-methenyltetrahydrofolate + H2O = (6R)-10-formyltetrahydrofolate + H(+) [RHEA:23700]
  (6R)-5,10-methylene-5,6,7,8-tetrahydrofolate + NADP(+) = (6R)-5,10-methenyltetrahydrofolate + NADPH [RHEA:22812]

Pathway: tetrahydrofolate interconversion (one-carbon metabolism) in Thermodesulfitimonas autotrophica.
